Pyridoxal 5'-phosphate salvage in Nicotiana attenuata

Class: Cofactor metabolism. Proteins placed by automatic annotation (unreviewed entries).

Sub-pathway: pyridoxal 5'-phosphate from pyridoxamine 5'-phosphate
Step 1 of 1: NAD(P)H-hydrate epimerase (EC 5.1.99.6). Genes: PPOX1_1 (A4A49_24650, A0A1J6KDA5)
  (6R)-NADPHX = (6S)-NADPHX [RHEA:32227]
  (6R)-NADHX = (6S)-NADHX [RHEA:32215]

Sub-pathway: pyridoxal 5'-phosphate from pyridoxine 5'-phosphate
Step 1 of 1: pyridoxal 5'-phosphate synthase (EC 1.4.3.5); NAD(P)H-hydrate epimerase (EC 5.1.99.6). Genes: PPOX1_0 (A4A49_24649, A0A1J6KBC3)
  pyridoxine 5'-phosphate + O2 = pyridoxal 5'-phosphate + H2O2 [RHEA:15149]
  pyridoxamine 5'-phosphate + O2 + H2O = pyridoxal 5'-phosphate + H2O2 + NH4(+) [RHEA:15817]
  (6R)-NADHX = (6S)-NADHX [RHEA:32215]
  (6R)-NADPHX = (6S)-NADPHX [RHEA:32227]

Not placed at a step:
Other members. Genes: PPOX2 (A4A49_11680, A0A314KNI9)
